Pathway: isovaleric acidemia pathway
Species: Chlorocebus sabaeus
Database: Rat Genome Database Pathway Ontology annotations
Description: A rare autosomal condition resulting from an impaired amino acid metabolism.
Identifier: PW:0001874
Synonyms: isovaleric acid CoA dehydrogenase deficiency pathway; isovaleric acidemia disease pathway; isovaleric aciduria pathway; isovaleryl-CoA dehydrogenase deficiency pathway
Parent terms: is a inborn error of amino acid metabolism pathway
Evidence codes: ISO sequence orthology

Genes annotated directly: ISO from SMPDB (29):
- ALDH6A1 (aldehyde dehydrogenase 6 family member A1)
- MCEE (methylmalonyl-CoA epimerase)
- ECHS1 (enoyl-CoA hydratase, short chain 1)
- ACADSB (acyl-CoA dehydrogenase short/branched chain)
- OXCT1 (3-oxoacid CoA-transferase 1)
- HMGCS2 (3-hydroxy-3-methylglutaryl-CoA synthase 2)
- HMGCL (3-hydroxy-3-methylglutaryl-CoA lyase)
- AUH (AU RNA binding methylglutaconyl-CoA hydratase)
- HIBADH (3-hydroxyisobutyrate dehydrogenase)
- ALDH2 (aldehyde dehydrogenase 2 family member)
- DLD (dihydrolipoamide dehydrogenase)
- PCCA (propionyl-CoA carboxylase subunit alpha)
- ACADS (acyl-CoA dehydrogenase short chain)
- BCKDHB (branched chain keto acid dehydrogenase E1 subunit beta)
- ABAT (4-aminobutyrate aminotransferase)
- HIBCH (3-hydroxyisobutyryl-CoA hydrolase)
- MMUT (methylmalonyl-CoA mutase)
- DBT (dihydrolipoamide branched chain transacylase E2)
- MCCC1 (methylcrotonyl-CoA carboxylase subunit 1)
- PCCB (propionyl-CoA carboxylase subunit beta)
- ACAD8 (acyl-CoA dehydrogenase family member 8)
- BCKDHA (branched chain keto acid dehydrogenase E1 subunit alpha)
- ACAA2 (acetyl-CoA acyltransferase 2)
- HSD17B10 (hydroxysteroid 17-beta dehydrogenase 10)
- ACAT1 (acetyl-CoA acetyltransferase 1)
- IVD (isovaleryl-CoA dehydrogenase)
- MCCC2 (methylcrotonyl-CoA carboxylase subunit 2)
- ACADM (acyl-CoA dehydrogenase medium chain)
- BCAT1 (branched chain amino acid transaminase 1)
